Clusters of the STRING functional association network
Organism: Rosa chinensis

Endo-1,3(4)-beta-glucanase, and Chitinase Cts1-like: A0A2P6QJZ9, A0A2P6QUU8, A0A2P6RG42, A0A2P6RGF6, A0A2P6RTX0, A0A2P6S3A5, A0A2P6S3B3, A0A2P6S491, A0A2P6SI59, A0A2P6SI72, A0A2P6SK82, A0A2P6SNT2
Endo-1,3(4)-beta-glucanase, and Chitinase Cts1-like: A0A2P6QUU8, A0A2P6RG42, A0A2P6RGF6, A0A2P6SI59, A0A2P6SI72, A0A2P6SK82
Glycosyl hydrolase family 81, C-terminal domain, and Glycoside hydrolase family 18, catalytic domain: A0A2P6QT79, A0A2P6RFH7, A0A2P6S1F4, A0A2P6S1F5, A0A2P6S490
Beta-glucanase activity, and Chitinase Cts1-like: A0A2P6Q1C4, A0A2P6QNC2, A0A2P6QSU1, A0A2P6QT94, A0A2P6R2D1, A0A2P6RX25, A0A2P6SNE2, A0A2P6SNR5
Chitinase Cts1-like, and Plant PDR ABC transporter associated: A0A2P6PY20, A0A2P6PY22, A0A2P6PY32, A0A2P6SI26, A0A2P6SI32, A0A2P6SI53
Mixed, incl. Alginate lyase, and GRAS domain family: A0A2P6P1R3, A0A2P6P4B9, A0A2P6P550, A0A2P6P949, A0A2P6P9U2, A0A2P6PD31, A0A2P6PG20, A0A2P6PI40, A0A2P6PI64, A0A2P6PNT6, A0A2P6PRX2, A0A2P6PRY1, A0A2P6PRZ3, A0A2P6PUI5, A0A2P6PXZ3, A0A2P6PZG6, A0A2P6Q0E2, A0A2P6Q0H0, A0A2P6Q108, A0A2P6Q8A0, A0A2P6QEN2, A0A2P6QG65, A0A2P6QII3, A0A2P6QM73, A0A2P6QSL1, A0A2P6QSL3, A0A2P6R0T1, A0A2P6R278, A0A2P6R3M6, A0A2P6R3Z5, A0A2P6R7D9, A0A2P6RBD1, A0A2P6RCI5, A0A2P6RFK6, A0A2P6RFN2, A0A2P6RGS2, A0A2P6RS36, A0A2P6RS45, A0A2P6RS46, A0A2P6RSD8, A0A2P6RT06, A0A2P6RUJ9, A0A2P6RV40, A0A2P6S485, A0A2P6S4W1, A0A2P6S6K0, A0A2P6SCD0, A0A2P6SCD5, A0A2P6SDF2, A0A2P6SDF9, A0A2P6SEF3, A0A2P6SH38, A0A2P6SH49, A0A2P6SH60, A0A2P6SNS8, A0A2P6SPI4
Mixed, incl. Alginate lyase, and GRAS domain family: A0A2P6P1R3, A0A2P6P4B9, A0A2P6P550, A0A2P6P949, A0A2P6PD31, A0A2P6PI40, A0A2P6PI64, A0A2P6PNT6, A0A2P6PRX2, A0A2P6PRY1, A0A2P6PRZ3, A0A2P6PXZ3, A0A2P6PZG6, A0A2P6Q0E2, A0A2P6Q8A0, A0A2P6QEN2, A0A2P6QG65, A0A2P6QII3, A0A2P6QM73, A0A2P6QSL1, A0A2P6QSL3, A0A2P6R0T1, A0A2P6R278, A0A2P6R3Z5, A0A2P6R7D9, A0A2P6RBD1, A0A2P6RFK6, A0A2P6RFN2, A0A2P6RGS2, A0A2P6RS36, A0A2P6RS45, A0A2P6RS46, A0A2P6RSD8, A0A2P6RUJ9, A0A2P6RV40, A0A2P6S485, A0A2P6S4W1, A0A2P6S6K0, A0A2P6SCD0, A0A2P6SCD5, A0A2P6SDF2, A0A2P6SDF9, A0A2P6SEF3, A0A2P6SH38, A0A2P6SH60, A0A2P6SNS8
Mixed, incl. Arbuscular mycorrhizal association, and ABC transporters in lipid homeostasis: A0A2P6P1R3, A0A2P6P550, A0A2P6PD31, A0A2P6PNT6, A0A2P6PRZ3, A0A2P6Q0E2, A0A2P6QEN2, A0A2P6QG65, A0A2P6QII3, A0A2P6R0T1, A0A2P6RFN2, A0A2P6RGS2, A0A2P6RSD8, A0A2P6RUJ9, A0A2P6RV40, A0A2P6S485, A0A2P6S4W1, A0A2P6S6K0, A0A2P6SCD0, A0A2P6SDF2, A0A2P6SDF9, A0A2P6SH38, A0A2P6SH60, A0A2P6SNS8
Mostly uncharacterized, incl. Arbuscular mycorrhizal association, and Non-specific lipid-transfer protein-like: A0A2P6P1R3, A0A2P6P550, A0A2P6PNT6, A0A2P6PRZ3, A0A2P6Q0E2, A0A2P6QEN2, A0A2P6QG65, A0A2P6QII3, A0A2P6RFN2, A0A2P6RGS2, A0A2P6RUJ9, A0A2P6RV40, A0A2P6S485, A0A2P6S6K0, A0A2P6SDF2, A0A2P6SH38, A0A2P6SNS8
Mostly uncharacterized, incl. Arbuscular mycorrhizal association, and Non-specific lipid-transfer protein-like: A0A2P6P1R3, A0A2P6P550, A0A2P6PNT6, A0A2P6Q0E2, A0A2P6QG65, A0A2P6RFN2, A0A2P6RGS2, A0A2P6RUJ9, A0A2P6RV40, A0A2P6S485, A0A2P6S6K0, A0A2P6SH38
Mixed, incl. Arbuscular mycorrhizal association, and Non-specific lipid-transfer protein-like: A0A2P6PNT6, A0A2P6Q0E2, A0A2P6QG65, A0A2P6RFN2, A0A2P6RV40, A0A2P6S485, A0A2P6S6K0
Mixed, incl. U4/U6 x U5 tri-snRNP complex, and Spliceosome conformational change to release U4 (or U4atac) and U1 (or U11): A0A2P6P4K3, A0A2P6P5C9, A0A2P6P9Z1, A0A2P6P9Z5, A0A2P6PDW3, A0A2P6PEH1, A0A2P6PFG3, A0A2P6PMN6, A0A2P6PQG0, A0A2P6PRW0, A0A2P6PRX9, A0A2P6PS00, A0A2P6PS13, A0A2P6Q4B9, A0A2P6Q4Z8, A0A2P6QE72, A0A2P6QED6, A0A2P6QF88, A0A2P6QU50, A0A2P6QWR3, A0A2P6QWR8, A0A2P6QZ21, A0A2P6R1T6, A0A2P6R449, A0A2P6R4R6, A0A2P6R528, A0A2P6R588, A0A2P6R5B6, A0A2P6RAV3, A0A2P6RES3, A0A2P6RH13, A0A2P6RH14, A0A2P6RKC1, A0A2P6RKC4, A0A2P6RKX6, A0A2P6RP40, A0A2P6RS29, A0A2P6RSU2, A0A2P6RU49, A0A2P6RW24, A0A2P6RXD0, A0A2P6S2K6, A0A2P6S418, A0A2P6SA90, A0A2P6SAE4, A0A2P6SAG6, A0A2P6SBX6, A0A2P6SCI5, A0A2P6SJ74, A0A2P6SJ79, A0A2P6SJW1, A0A2P6SM14
Mixed, incl. Arbuscular mycorrhizal association, and Chitinase-like: A0A2P6PD31, A0A2P6R0T1, A0A2P6RSD8, A0A2P6S4W1, A0A2P6SCD0, A0A2P6SH60
Mixed, incl. Alginate lyase, and Peroxiredoxin-like 2A/B/C: A0A2P6P4B9, A0A2P6PI40, A0A2P6PI64, A0A2P6PRY1, A0A2P6PXZ3, A0A2P6Q8A0, A0A2P6R278, A0A2P6R7D9, A0A2P6RBD1, A0A2P6RFK6, A0A2P6RS36, A0A2P6RS45, A0A2P6RS46, A0A2P6SCD5, A0A2P6SEF3
Mixed, incl. Peroxiredoxin-like 2A/B/C, and Alginate lyase: A0A2P6P4B9, A0A2P6PI40, A0A2P6PI64, A0A2P6PRY1, A0A2P6PXZ3, A0A2P6R278, A0A2P6RBD1, A0A2P6RS36, A0A2P6SCD5, A0A2P6SEF3
Mixed, incl. U4/U6 x U5 tri-snRNP complex, and Spliceosome conformational change to release U4 (or U4atac) and U1 (or U11): A0A2P6P4K3, A0A2P6P5C9, A0A2P6PDW3, A0A2P6PEH1, A0A2P6PRX9, A0A2P6PS00, A0A2P6PS13, A0A2P6Q4B9, A0A2P6Q4Z8, A0A2P6QE72, A0A2P6QED6, A0A2P6QF88, A0A2P6QU50, A0A2P6QWR3, A0A2P6QWR8, A0A2P6R1T6, A0A2P6R449, A0A2P6R4R6, A0A2P6R528, A0A2P6R5B6, A0A2P6RH13, A0A2P6RKC4, A0A2P6RP40, A0A2P6RSU2, A0A2P6RU49, A0A2P6RW24, A0A2P6S2K6, A0A2P6S418, A0A2P6SA90, A0A2P6SAE4, A0A2P6SAG6, A0A2P6SBX6, A0A2P6SCI5, A0A2P6SJ79, A0A2P6SJW1, A0A2P6SM14
Protein of unknown function DUF677, and Ubiquitin conjugating enzyme activity: A0A2P6PI40, A0A2P6PI64, A0A2P6PRY1, A0A2P6PXZ3, A0A2P6SEF3
Mixed, incl. U4/U6 x U5 tri-snRNP complex, and PRP8 domain IV core: A0A2P6P4K3, A0A2P6P5C9, A0A2P6PEH1, A0A2P6PRX9, A0A2P6PS13, A0A2P6Q4Z8, A0A2P6QE72, A0A2P6QED6, A0A2P6QF88, A0A2P6QU50, A0A2P6QWR3, A0A2P6QWR8, A0A2P6R1T6, A0A2P6R449, A0A2P6R528, A0A2P6R5B6, A0A2P6RH13, A0A2P6RKC4, A0A2P6RP40, A0A2P6RSU2, A0A2P6RU49, A0A2P6RW24, A0A2P6S2K6, A0A2P6S418, A0A2P6SA90, A0A2P6SAE4, A0A2P6SAG6, A0A2P6SBX6, A0A2P6SJ79, A0A2P6SJW1, A0A2P6SM14
Mixed, incl. U4/U6 x U5 tri-snRNP complex, and PROCN domain: A0A2P6P4K3, A0A2P6P5C9, A0A2P6PRX9, A0A2P6PS13, A0A2P6Q4Z8, A0A2P6QE72, A0A2P6QED6, A0A2P6QWR3, A0A2P6QWR8, A0A2P6R449, A0A2P6R528, A0A2P6R5B6, A0A2P6RH13, A0A2P6RP40, A0A2P6RU49, A0A2P6RW24, A0A2P6S2K6, A0A2P6SA90, A0A2P6SAE4, A0A2P6SJW1, A0A2P6SM14
U4/U6 x U5 tri-snRNP complex, and PROCN domain: A0A2P6PRX9, A0A2P6Q4Z8, A0A2P6QED6, A0A2P6QWR3, A0A2P6QWR8, A0A2P6R449, A0A2P6R528, A0A2P6RP40, A0A2P6RU49, A0A2P6RW24, A0A2P6SA90, A0A2P6SJW1, A0A2P6SM14
Mixed, incl. Zinc finger protein 3-like, and Modulation by host of symbiont process: A0A2P6P9U2, A0A2P6PG20, A0A2P6PUI5, A0A2P6Q0H0, A0A2P6Q108, A0A2P6R3M6, A0A2P6RCI5, A0A2P6RT06
Mostly uncharacterized, incl. LETM1-like, ribosome-binding domain, and F-box protein At3g18720-like: A0A2P6P7L8, A0A2P6PET7, A0A2P6PJA9, A0A2P6PWE1, A0A2P6Q2U6, A0A2P6Q3K8, A0A2P6QQI0, A0A2P6QTA1, A0A2P6R3W1, A0A2P6R8W1, A0A2P6R8W6, A0A2P6RDF3, A0A2P6RLI5, A0A2P6RX83, A0A2P6RY60, A0A2P6S2A9, A0A2P6S6M8, A0A2P6SAW6
Mixed, incl. COBRA-like protein, and Phytocyanin: A0A2P6P7L8, A0A2P6PET7, A0A2P6PJA9, A0A2P6Q2U6, A0A2P6R3W1, A0A2P6RLI5
U5 snRNA binding, and Dim1 family: A0A2P6PRX9, A0A2P6QED6, A0A2P6RU49, A0A2P6RW24, A0A2P6SM14
Mixed, incl. LETM1-like, ribosome-binding domain, and F-box protein At3g18720-like: A0A2P6PWE1, A0A2P6Q3K8, A0A2P6QTA1, A0A2P6R8W1, A0A2P6R8W6, A0A2P6RDF3, A0A2P6RX83, A0A2P6S6M8
Mixed, incl. Putative lipid-transfer protein DIR1-like, and Lipid droplet: A0A2P6P1G7, A0A2P6P5R9, A0A2P6PDU4, A0A2P6PVQ7, A0A2P6PVT8, A0A2P6PX63, A0A2P6QGL2, A0A2P6QPJ7, A0A2P6R4E9, MLO-15, A0A2P6RYN6, A0A2P6S2I2, A0A2P6S2J8, A0A2P6S3Y2, A0A2P6S400
Mixed, incl. Response to symbiotic fungus, and Extracellular matrix: A0A2P6PDU4, A0A2P6PX63, MLO-15, A0A2P6RYN6, A0A2P6S2I2, A0A2P6S3Y2, A0A2P6S400
Mixed, incl. EGF domain, unclasssified subfamily, and Scopolin beta-glucosidase activity: A0A2P6P1G7, A0A2P6PVQ7, A0A2P6PVT8, A0A2P6QPJ7, A0A2P6S2J8
Exopolyphosphatase activity, and Transmembrane protein 135, N-terminal domain: A0A2P6P1V8, A0A2P6P5J1, A0A2P6Q6S5, A0A2P6R3C4, A0A2P6SM18
Mixed, incl. Mitochondrial splicing suppressor 51-like, C-terminal domain, and GRAS domain family: A0A2P6PYC4, A0A2P6Q2R8, A0A2P6QUT0, A0A2P6RLJ9, A0A2P6RRU5, A0A2P6RRU9, A0A2P6SIQ2
Mixed, incl. Gibberellin catabolic process, and CRIB domain-containing protein RIC1-like: A0A2P6P726, A0A2P6P8V8, A0A2P6PBR4, A0A2P6PSS1, A0A2P6PU99, A0A2P6PUL4, A0A2P6PV39, A0A2P6PWJ2, A0A2P6PY35, A0A2P6PZ42, A0A2P6PZW5, A0A2P6Q0X6, A0A2P6Q742, A0A2P6Q768, A0A2P6Q7P6, A0A2P6Q7Z4, A0A2P6Q8X0, A0A2P6Q8X4, A0A2P6Q8X5, A0A2P6Q8Y4, A0A2P6QEA3, A0A2P6QHQ8, A0A2P6QK65, A0A2P6QQK3, A0A2P6QR63, A0A2P6QUQ5, A0A2P6QUS7, A0A2P6QVY1, A0A2P6QW16, A0A2P6QWL8, A0A2P6QWQ6, A0A2P6QY65, A0A2P6R0B6, A0A2P6R0S6, A0A2P6R454, A0A2P6R762, A0A2P6RCC0, A0A2P6RFM5, A0A2P6RFQ1, A0A2P6RWJ1, A0A2P6RWJ9, A0A2P6RY99, A0A2P6RYC0, A0A2P6RZD2, A0A2P6S2C4, A0A2P6S2Z2, A0A2P6S845, A0A2P6S9T7, A0A2P6S9U0, A0A2P6SCI1, A0A2P6SD38, A0A2P6SJ56, A0A2P6SLD1
Mixed, incl. Gibberellin catabolic process, and Cell wall/vacuolar inhibitor of fructosidase: A0A2P6P726, A0A2P6PBR4, A0A2P6PSS1, A0A2P6PU99, A0A2P6PWJ2, A0A2P6PY35, A0A2P6PZW5, A0A2P6Q0X6, A0A2P6Q742, A0A2P6Q768, A0A2P6Q7Z4, A0A2P6Q8X0, A0A2P6Q8X4, A0A2P6Q8X5, A0A2P6Q8Y4, A0A2P6QEA3, A0A2P6QHQ8, A0A2P6QK65, A0A2P6QQK3, A0A2P6QR63, A0A2P6QUQ5, A0A2P6QUS7, A0A2P6QVY1, A0A2P6QWL8, A0A2P6QWQ6, A0A2P6R0S6, A0A2P6R454, A0A2P6R762, A0A2P6RCC0, A0A2P6RFM5, A0A2P6RFQ1, A0A2P6RWJ1, A0A2P6RWJ9, A0A2P6RY99, A0A2P6RYC0, A0A2P6S845, A0A2P6S9T7, A0A2P6S9U0, A0A2P6SCI1, A0A2P6SD38, A0A2P6SJ56, A0A2P6SLD1
Mixed, incl. Gibberellin catabolic process, and CRIB domain-containing protein RIC1-like: A0A2P6P726, A0A2P6PBR4, A0A2P6PSS1, A0A2P6PU99, A0A2P6PY35, A0A2P6Q0X6, A0A2P6Q742, A0A2P6Q768, A0A2P6Q7Z4, A0A2P6Q8X0, A0A2P6Q8Y4, A0A2P6QEA3, A0A2P6QK65, A0A2P6QR63, A0A2P6QUQ5, A0A2P6R0S6, A0A2P6R454, A0A2P6RCC0, A0A2P6RFM5, A0A2P6RFQ1, A0A2P6S845, A0A2P6SCI1, A0A2P6SD38, A0A2P6SJ56, A0A2P6SLD1
Mostly uncharacterized, incl. Uncharacterised protein family UPF0114, and Saccharopine dehydrogenase activity: A0A2P6P726, A0A2P6PU99, A0A2P6Q0X6, A0A2P6Q7Z4, A0A2P6Q8X0, A0A2P6Q8Y4, A0A2P6QEA3, A0A2P6QK65, A0A2P6R0S6, A0A2P6R454, A0A2P6RCC0, A0A2P6RFQ1, A0A2P6S845, A0A2P6SJ56, A0A2P6SLD1
Mixed, incl. Uncharacterised protein family UPF0114, and Saccharopine dehydrogenase activity: A0A2P6PU99, A0A2P6Q0X6, A0A2P6Q7Z4, A0A2P6Q8Y4, A0A2P6QEA3, A0A2P6QK65, A0A2P6R454, A0A2P6RCC0, A0A2P6S845, A0A2P6SLD1
Mixed, incl. Ribosomal protein L18, and Root hair elongation: A0A2P6PU99, A0A2P6Q0X6, A0A2P6R454, A0A2P6RCC0, A0A2P6SLD1
Mixed, incl. SART-1 family, and Nop domain: A0A2P6Q4Z8, A0A2P6QWR3, A0A2P6QWR8, A0A2P6RP40, A0A2P6SA90, A0A2P6SJW1
Mixed, incl. CRIB domain-containing protein RIC1-like, and Anther wall tapetum development: A0A2P6PBR4, A0A2P6PSS1, A0A2P6Q768, A0A2P6QR63, A0A2P6SD38
Mixed, incl. Cell wall/vacuolar inhibitor of fructosidase, and Pathogenesis-related protein Bet v I family: A0A2P6PWJ2, A0A2P6Q8X4, A0A2P6Q8X5, A0A2P6QHQ8, A0A2P6QQK3, A0A2P6QUS7, A0A2P6QWL8, A0A2P6QWQ6, A0A2P6RWJ1, A0A2P6RWJ9, A0A2P6RY99, A0A2P6RYC0, A0A2P6S9T7, A0A2P6S9U0
Mixed, incl. Cell wall/vacuolar inhibitor of fructosidase, and Pathogenesis-related protein Bet v I family: A0A2P6Q8X4, A0A2P6QHQ8, A0A2P6RWJ1, A0A2P6RWJ9, A0A2P6RY99, A0A2P6RYC0, A0A2P6S9T7, A0A2P6S9U0
